L-arabinose degradation via L-ribulose in Ginsengibacter hankyongi

Class: Carbohydrate degradation. Proteins placed by automatic annotation (unreviewed entries).

Sub-pathway: D-xylulose 5-phosphate from L-arabinose (bacterial route)
Step 1 of 3: L-arabinose isomerase (EC 5.3.1.4). Genes: araA (FW778_02465, A0A5J5IJH6)
  beta-L-arabinopyranose = L-ribulose [RHEA:14821]
